Organism: Spirodela polyrhiza
Source: MapMan bin assignment (PLAZA 5.0)

Protein (1):
Spipo8G0045600

Protein (1):
Spipo2G0115100

MapMan bin: Photosynthesis > photophosphorylation > linear electron flow > ferredoxin-NADP reductase (FNR) activity > FNR membrane-tethering
Identifier: 1.1.5.2.2
Parent bin: Photosynthesis > photophosphorylation > linear electron flow > ferredoxin-NADP reductase (FNR) activity
Child terms with annotated genes: Photosynthesis > photophosphorylation > linear electron flow > ferredoxin-NADP reductase (FNR) activity > FNR membrane-tethering > FNR-recruitment protein (TROL) (1); Photosynthesis > photophosphorylation > linear electron flow > ferredoxin-NADP reductase (FNR) activity > FNR membrane-tethering > FNR-interacting protein (TIC62) (1)
